Phytohormone action > auxin > transport > polar auxin transport > regulatory kinase (PINOID)
Solanum tuberosum, MapMan bin assignment (PLAZA 5.0)

Identifier: 11.2.4.1.2
Parent bin: Phytohormone action > auxin > transport > polar auxin transport

Genes assigned to this bin (1):
- LOC102598471 (protein kinase PINOID 2)
